# Protein modification > glycosylation > O-linked glycosylation

Organism: Spirodela polyrhiza
Source: MapMan bin assignment (MapMan store resource 545)

Protein modification > glycosylation > O-linked glycosylation > hydroxyproline O-linked glycosylation (7):
spipo12g0041800 spipo14g0020300 spipo13g0044600 spipo0g0123000 spipo31g0006500 spipo2g0061200 spipo13g0023300

Protein modification > glycosylation > O-linked glycosylation > serine/threonine O-linked glycosylation (5):
- spipo13g0004100
- spipo13g0039500
- spipo13g0039600
- spipo13g0053100
- spipo7g0058700

Identifier: 18.1.2
Parent bin: Protein modification > glycosylation
Child terms with annotated genes: Protein modification > glycosylation > O-linked glycosylation > hydroxyproline O-linked glycosylation (7); Protein modification > glycosylation > O-linked glycosylation > serine/threonine O-linked glycosylation (5)
